A KEGG organism pathway
Organism: Lactobacillus gallinarum (Prokaryotes > Bacteria > Bacilli > Lactobacillus)
The steps and any description are KEGG's general ones. This genome's genes are matched to them by orthology.

[Reaction sequence 1]
(1) L-Aspartate => Iminoaspartate. L-Aspartate + Oxygen <=> Iminoaspartate + Hydrogen peroxide (R00481, EC 1.4.3.16). Catalysed by L-aspartate oxidase: AO203_04565.
(2) Iminoaspartate => Quinolinate. Quinolinate + 2 H2O + Orthophosphate <=> Iminoaspartate + Glycerone phosphate (R04292, EC 2.5.1.72). Catalysed by quinolinate synthase: AO203_04560.
(3) Quinolinate => Nicotinate D-ribonucleotide. Nicotinate D-ribonucleotide + Diphosphate + CO2 <=> Quinolinate + 5-Phospho-alpha-D-ribose 1-diphosphate (R03348, EC 2.4.2.19). Catalysed by nicotinate-nucleotide pyrophosphorylase (carboxylating): AO203_03345.
(4) Nicotinate D-ribonucleotide <=> Deamino-NAD+. ATP + Nicotinate D-ribonucleotide <=> Diphosphate + Deamino-NAD+ (R03005, EC 2.7.7.18). Catalysed by nicotinate-nucleotide adenylyltransferase: nadD (AO203_11345).
(5) Deamino-NAD+ => NAD+. ATP + Deamino-NAD+ + Ammonia <=> AMP + Diphosphate + NAD+ (R00189, EC 6.3.1.5). Catalysed by NAD+ synthase: AO203_05320.

[Further reactions]
- Succinate semialdehyde => Succinate. Succinate semialdehyde + NAD+ + H2O <=> Succinate + NADH + H+ (R00713, EC 1.2.1.16). Catalysed by succinate-semialdehyde dehydrogenase / glutarate-semialdehyde dehydrogenase: AO203_04900.
- Succinate semialdehyde => Succinate. Succinate semialdehyde + NADP+ + H2O <=> Succinate + NADPH + H+ (R00714, EC 1.2.1.16, 1.2.1.79). Catalysed by succinate-semialdehyde dehydrogenase / glutarate-semialdehyde dehydrogenase: AO203_04900.
- Nicotinate D-ribonucleotide <=> Nicotinate. Nicotinate D-ribonucleotide + Diphosphate + ADP + Orthophosphate <=> Nicotinate + 5-Phospho-alpha-D-ribose 1-diphosphate + ATP + H2O + H+ (R01724, EC 6.3.4.21). Catalysed by nicotinate phosphoribosyltransferase: AO203_05315, AO203_08250.
- Nicotinamide D-ribonucleotide <=> NAD+. ATP + Nicotinamide D-ribonucleotide <=> Diphosphate + NAD+ (R00137, EC 2.7.7.18). Catalysed by nicotinate-nucleotide adenylyltransferase: nadD.
- NAD+ => NADP+. ATP + NAD+ <=> ADP + NADP+ (R00104, EC 2.7.1.23). Catalysed by NAD+ kinase: AO203_06015.
- NAD+ => Nicotinamide. NAD+ + Histone N6-acetyl-L-lysine + H2O <=> Nicotinamide + Histone-L-lysine + O-Acetyl-ADP-ribose + H+ (R10633, EC 2.3.1.286). Catalysed by NAD-dependent protein deacetylase/lipoamidase: AO203_02340.
- NAD+ => Nicotinamide. NAD+ + Protein N6-acetyl-L-lysine + H2O <=> Nicotinamide + Protein lysine + O-Acetyl-ADP-ribose + H+ (R10634, EC 2.3.1.286). Catalysed by NAD-dependent protein deacetylase/lipoamidase: AO203_02340.

This pathway is Nicotinate and nicotinamide metabolism - Lactobacillus gallinarum.
KEGG pathway lgl00760
Class: Metabolism > Metabolism of cofactors and vitamins

[Modules complete in this genome]
- NAD biosynthesis, aspartate => quinolinate => NAD (M00115)
